Tricarboxylic acid cycle in Pseudooctadecabacter jejudonensis

Class: Carbohydrate metabolism. Proteins placed by automatic annotation (unreviewed entries).

Sub-pathway: isocitrate from oxaloacetate
Step 1 of 2: citrate synthase (unknown stereospecificity) (EC 2.3.3.16); citrate (Si)-synthase (EC 2.3.3.1). Genes: gltA_2 (PSJ8397_00183, A0A1Y5RAA1)
  oxaloacetate + acetyl-CoA + H2O = citrate + CoA + H(+) [RHEA:16845]
Step 2 of 2: aconitate hydratase (EC 4.2.1.3); 2-methylisocitrate dehydratase (EC 4.2.1.99). Genes: acnA (PSJ8397_03139, A0A1Y5TD10)
  citrate = D-threo-isocitrate [RHEA:10336]
  (2S,3R)-3-hydroxybutane-1,2,3-tricarboxylate = 2-methyl-cis-aconitate + H2O [RHEA:17941]

Sub-pathway: succinate from succinyl-CoA (ligase route)
Step 1 of 1: succinate--CoA ligase (ADP-forming) (EC 6.2.1.5); succinate--CoA ligase (GDP-forming) (EC 6.2.1.4). Genes: sucD (PSJ8397_01069, A0A1Y5RVL0)
  succinate + ATP + CoA = succinyl-CoA + ADP + phosphate [RHEA:17661]
  GTP + succinate + CoA = succinyl-CoA + GDP + phosphate [RHEA:22120]
Step 1 of 1: succinate--CoA ligase (ADP-forming) (EC 6.2.1.5); succinate--CoA ligase (GDP-forming) (EC 6.2.1.4); malate--CoA ligase (EC 6.2.1.9). Genes: sucC (PSJ8397_01068, A0A1Y5RVN8)
  succinate + ATP + CoA = succinyl-CoA + ADP + phosphate [RHEA:17661]
  GTP + succinate + CoA = succinyl-CoA + GDP + phosphate [RHEA:22120]
  (S)-malate + ATP + CoA = (S)-malyl-CoA + ADP + phosphate [RHEA:26193]

Sub-pathway: fumarate from succinate (eukaryal route)
Step 1 of 1: succinate dehydrogenase (EC 1.3.5.1). Genes: sdhA (PSJ8397_01056, A0A1Y5RVC7), sdhB (PSJ8397_01052, A0A1Y5RVU4)
  a quinone + succinate = fumarate + a quinol [RHEA:40523]

Sub-pathway: (S)-malate from fumarate
Step 1 of 1: fumarate hydratase (EC 4.2.1.2). Genes: fumC (PSJ8397_00079, A0A1Y5R9Q9)
  (S)-malate = fumarate + H2O [RHEA:12460]

Not placed at a step:
Other members. Genes: frdB (PSJ8397_02506, A0A1Y5SZR4)
